One subsystem of EMBL GEMs Epibacterium ulvae U95, a genome-scale metabolic model of Epibacterium ulvae U95: 8 reactions and 7 genes.
The model file names no subsystems; reactions are grouped by the subsystem or pathway that their identifiers have in BiGG, VMH, KEGG or MetaCyc, so a group may be only a fragment of its pathway.

reaction | equation | compartment | EC | gene rule | PMID
D Lysine2 oxoglutarate aminotransferase | 2-Oxoglutarate + D-Lysine <-> D-Glutamate + 6-Amino-2-oxohexanoate | cytosol | - | WP_090218172.1 | -
D Lysinepyruvate aminotransferase | Pyruvate + D-Lysine <-> D-Alanine + 6-Amino-2-oxohexanoate | cytosol | - | WP_090218172.1 | -
Lysine oxygenase | L-Lysine + O2 -> CO2 + H+ + H2O + 5-Aminopentanamide | cytosol | 1.13.12.2 | - | -
APENTAMAH | H2O + 5-Aminopentanamide -> 5-Aminopentanoate + Ammonia | cytosol | 3.5.1.30 | - | -
5-aminopentanoate:2-oxoglutarate aminotransferase | 2-Oxoglutarate + 5-Aminopentanoate <-> L-Glutamate + 5-Oxopentanoate | cytosol | 2.6.1.48 | WP_090217742.1 | -
Glutarate-semialdehyde:NAD+ oxidoreductase | H2O + Nicotinamide adenine dinucleotide + 5-Oxopentanoate -> 2 H+ + Nicotinamide adenine dinucleotide - reduced + Glutarate | cytosol | 1.2.1.20 | WP_090218282.1 or WP_090219548.1 or WP_090219935.1 | -
Glutaryl-CoA synthetase | ATP + Coenzyme A + Glutarate -> ADP + Phosphate + Glutaryl-CoA | cytosol | 6.2.1.6 | WP_090214941.1 | -
Glutaryl-CoA dehydrogenase (citosol) | Flavin adenine dinucleotide oxidized + H+ + Glutaryl-CoA -> Crotonoyl-CoA + CO2 + Flavin adenine dinucleotide reduced | cytosol | 1.3.99.7 | WP_090217199.1 | -

Genes: WP_090217742.1, WP_090218172.1, WP_090214941.1, WP_090217199.1, WP_090218282.1, WP_090219548.1, WP_090219935.1

Subsystem: Lysine metabolism